Organism: Ignicoccus hospitalis KIN4I, genome GCF_000017945.1 (Crenarchaeota); 5 of 13 orthologous groups of one pathway present.

- PanB, Ketopantoate hydroxymethyltransferase (COG0413; EC 2.1.2.11): IGNI_RS02025 (WP_011998427.1, 263 aa)
- aPPS, Archaeal pantothenate synthetase (pantoate--beta-alanine ligase, ADP-forming) (COG1701; EC 6.3.2.44): IGNI_RS02345 (WP_011998487.1, 249 aa)
- PoK, Archaeal pantoate kinase (COG1829; EC 2.7.1.169): IGNI_RS01640 (WP_011998352.1, 255 aa)
- CoaBC, Phosphopantothenoylcysteine synthetase (COG0452; EC 4.1.1.36;EC 6.3.2.5): IGNI_RS02875 (WP_011998588.1, 400 aa)
- CoaE, Dephospho-CoA kinase (COG0237; EC 2.7.1.24): IGNI_RS03950 (WP_187145930.1, 183 aa)
Not found in this genome: PanE (COG1893), PanD (COG0853), GadA (COG0076), PanC (COG0414), CoaA (COG1072), PanK (COG5146), CoaD (COG0669), CAB4 (COG1019)

Pathway or system: Pantothenate/CoA biosynthesis.
